Pathway: Ascorbate and aldarate metabolism - Homalodisca vitripennis (glassy-winged sharpshooter)
KEGG pathway hvi00053
Organism: Homalodisca vitripennis (glassy-winged sharpshooter) (Eukaryotes > Animals > Insects > other Insecta)
Projected from a reference pathway through KEGG orthologs, so not all of it need apply to this organism.
Class: Metabolism > Carbohydrate metabolism

## Ascorbate biosynthesis, animals, glucose-1P => ascorbate (module M00129, partly present)
(1) D-Glucose 1-phosphate => UDP-glucose. UTP + D-Glucose 1-phosphate <=> Diphosphate + UDP-glucose (R00289, EC 2.7.7.9). Catalysed by UTP--glucose-1-phosphate uridylyltransferase: UGP (124360446).
(2) UDP-glucose => UDP-glucuronate. UDP-glucose + H2O + 2 NAD+ <=> UDP-glucuronate + 2 NADH + 2 H+ (R00286, EC 1.1.1.22). Catalysed by UDPglucose 6-dehydrogenase: sgl (124359118).
(3) UDP-glucuronate <=> beta-D-Glucuronoside. UDP-glucuronate + ROH <=> UDP + beta-D-Glucuronoside (R01383, EC 2.4.1.17). Catalysed by glucuronosyltransferase: 124352719, 124352720, 124352721, 124353979, 124354733, 124354735, 124354736, 124354942, 124354943, 124354945, 124354947, 124354948, 124354958, 124354959, 124354963, 124355454, 124355520, 124355521, 124355879, 124355885, 124356360, 124356361, 124356362, 124359966, 124362431, 124365848, 124365857, 124365858, 124365982, 124369824, 124372159, 124372952, 124373602, 124374548.
(4) beta-D-Glucuronoside => D-Glucuronate. H2O + beta-D-Glucuronoside <=> D-Glucuronate + Alcohol (R01478, EC 3.2.1.31). Catalysed by beta-glucuronidase: 124364129, 124368034.
(5) D-Glucuronate <=> L-Gulonate. L-Gulonate + NADP+ <=> D-Glucuronate + NADPH + H+ (R01481, EC 1.1.1.2). Catalysed by alcohol dehydrogenase (NADP+): 124353621, 124353622, 124353924, 124354238, 124354461, 124357499, 124357904, 124358352, 124358521, 124358727, 124360758, 124360759, 124360761, 124360765, 124362074, 124362075, 124362076, 124362077, 124362440, 124363637, 124363937, 124363939, 124363940, 124364710, 124364711, 124364713, 124364714, 124364715, 124366059, 124368638, 124368999, 124370043, 124373433, 124373607, 124375085.
(6) L-Gulonate <=> L-Gulono-1,4-lactone. L-Gulono-1,4-lactone + H2O <=> L-Gulonate (R02933, EC 3.1.1.17). Catalysed by gluconolactonase: 124355409, 124355411, 124359210, 124360563, 124374096.
(7) L-Gulono-1,4-lactone => Ascorbate. Reaction R03184 then R00647 or R10053. No gene is listed for this step.

## Further reactions
* myo-Inositol => D-Glucuronate. myo-Inositol + Oxygen <=> D-Glucuronate + H2O (R01184, EC 1.13.99.1). Catalysed by inositol oxygenase: 124369020.
* UDP-glucuronate => D-Glucuronate. UDP-glucuronate + H2O <=> UDP + D-Glucuronate (R08615, EC 2.4.1.17). Catalysed by glucuronosyltransferase: 124352719, 124352720, 124352721, 124353979, 124354733, 124354735, 124354736, 124354942, 124354943, 124354945, 124354947, 124354948, 124354958, 124354959, 124354963, 124355454, 124355520, 124355521, 124355879, 124355885, 124356360, 124356361, 124356362, 124359966, 124362431, 124365848, 124365857, 124365858, 124365982, 124369824, 124372159, 124372952, 124373602, 124374548.
* D-Glucuronolactone <=> D-Glucarate. D-Glucuronolactone + NAD+ + 2 H2O <=> D-Glucarate + NADH + H+ (R02957, EC 1.2.1.3). Catalysed by aldehyde dehydrogenase (NAD+): Aldh (124359181), 124359182; aldehyde dehydrogenase family 7 member A1: 124372167, 124374753.
* 2,5-Dioxopentanoate <=> 2-Oxoglutarate. 2,5-Dioxopentanoate + NADP+ + H2O <=> 2-Oxoglutarate + NADPH + H+ (R00264, EC 1.2.1.3). Catalysed by aldehyde dehydrogenase (NAD+): Aldh, 124359182.
